# Biosynthesis of various plant secondary metabolites - Chitinophaga pendula
KEGG pathway chf00999
Organism: Chitinophaga pendula (Prokaryotes > Bacteria > Bacteroidota > Chitinophaga)
Genes are placed on KEGG's reference pathway by orthology. The organism may not use every step.
Only part of this genome's gene assignments is listed here.
Class: Metabolism > Biosynthesis of other secondary metabolites

Reactions:
- L-Methionine => S-Adenosyl-L-methionine. Orthophosphate + Diphosphate + S-Adenosyl-L-methionine <=> ATP + L-Methionine + H2O (R00177, EC 2.5.1.6). Catalysed by S-adenosylmethionine synthetase: metK (KTO58_08475).
- cis-beta-D-Glucosyl-2-hydroxycinnamate => cis-2-Hydroxycinnamate. cis-beta-D-Glucosyl-2-hydroxycinnamate + H2O <=> cis-2-Hydroxycinnamate + D-Glucose (R04998, EC 3.2.1.21). Catalysed by beta-glucosidase: bglX (KTO58_17980); beta-glucosidase: KTO58_17860.
